Ubiquinone and other terpenoid-quinone biosynthesis in Plasmodium falciparum (isolate 3D7)
Subsystem of Path2Models BMID000000140319, a genome-scale metabolic model of Plasmodium falciparum (isolate 3D7). It holds 14 reactions and 7 genes.
The model assigns no subsystems; reactions are grouped by the KEGG pathway of their KEGG reaction, so a group may be only a fragment of its pathway. Arrows are two-way because the pipeline did not curate directions.

- H(+) + S-adenosyl-L-homocysteine + 2-Polyprenyl-6-methoxyphenol <=> S-adenosyl-L-methionine + 2-Polyprenyl-6-hydroxyphenol in the intracellular. S-adenosyl-L-methionine:3-polyprenylcatechol 1-O-methyltransferase (EC 2.1.1.222), encoded by MAL7P1_130.
- H(+) + 2-methoxy-6-(all-trans-octaprenyl)phenol + S-adenosyl-L-homocysteine <=> S-adenosyl-L-methionine + 3-(all-trans-octaprenyl)benzene-1,2-diol in the intracellular. S-adenosyl-L-methionine:3-(all-trans-octaprenyl)benzene-1,2-diol 2-O-methyltransferase (EC 2.1.1.222, 2.1.1.64), encoded by MAL7P1_130 or MetaCyc_MAL7P1_130_MONOMER.
- 3-(all-trans-octaprenyl)benzene-1,2-diol + H2O + NADP(+) <=> H(+) + 2-octaprenylphenol + dioxygen + NADPH in the intracellular. R04987 (EC 1.14.13.-), no gene assigned.
- H(+) + 4-hydroxy-3-octaprenylbenzoate <=> CO(2) + 2-octaprenylphenol in the intracellular. 3-octaprenyl-4-hydroxybenzoate carboxy-lyase (EC 4.1.1.-), no gene assigned.
- S-adenosyl-L-homocysteine + Ubiquinone <=> S-adenosyl-L-methionine + 2-Polyprenyl-3-methyl-5-hydroxy-6-methoxy-1,4-benzoquinone in the intracellular. R08781 (EC 2.1.1.114, 2.1.1.64), encoded by MAL7P1_130.
- H(+) + S-adenosyl-L-homocysteine + Ubiquinone-8 <=> S-adenosyl-L-methionine + 5-hydroxy-6-methoxy-3-methyl-2-octaprenyl-1,4-benzoquinone in the intracellular. R05614 (EC 2.1.1.64), encoded by MAL7P1_130.
- S-adenosyl-L-homocysteine + 2-Polyprenyl-3-methyl-6-methoxy-1,4-benzoquinone <=> S-adenosyl-L-methionine + 2-Polyprenyl-6-methoxy-1,4-benzoquinone in the intracellular. R08774 (EC 2.1.1.201), encoded by PFB0220w.
- H(+) + S-adenosyl-L-homocysteine + 2-Hexaprenyl-3-methyl-6-methoxy-1,4-benzoquinone <=> S-adenosyl-L-methionine + 2-hexaprenyl-6-methoxy-1,4-benzoquinone in the intracellular. R04983 (EC 2.1.1.201), encoded by PFB0220w.
- 2-oxoglutarate + L-tyrosine zwitterion <=> 3-(4-hydroxyphenyl)pyruvate + L-glutamate in the intracellular. L-tyrosine:2-oxoglutarate aminotransferase (EC 2.6.1.1, 2.6.1.5, 2.6.1.57, 2.6.1.9), encoded by PFB0200c or MetaCyc_PFB0200C_MONOMER.
- H(+) + diphosphate(3-) + 4-Hydroxy-3-polyprenylbenzoate <=> 4-hydroxybenzoate + all-trans-Polyprenyl diphosphate in the intracellular. Polyisopentenylpyrolinate:4-hydroxybenzoate nonaprenyltransferase (EC 2.5.1.-, 2.5.1.39), encoded by PFF0370w.
- all-trans-Hexaprenyl diphosphate + 4-hydroxybenzoate <=> diphosphate(3-) + 3-hexaprenyl-4-hydroxybenzoate in the intracellular. R05616 (EC 2.5.1.-, 2.5.1.39), encoded by PFF0370w.
- H(+) + diphosphate(3-) + nonaprenyl-4-hydroxybenzoate <=> 4-hydroxybenzoate + Solanesyl diphosphate in the intracellular. solanesyl-diphosphate:4-hydroxybenzoate nonaprenyltransferase (EC 2.5.1.39), encoded by PFF0370w or MetaCyc_PFF0370W_MONOMER.
- 4-hydroxybenzoate + pyruvate <=> chorismate(2-) in the intracellular. chorismate pyruvate-lyase (4-hydroxybenzoate-forming) (EC 4.1.3.40), no gene assigned.
- 4-hydroxybenzoate + all-trans-Octaprenyl diphosphate <=> diphosphate(3-) + 4-hydroxy-3-octaprenylbenzoate in the intracellular. all-trans-octaprenyl-diphosphate:4-hydroxybenzoate 3-octaprenyltransferase (EC 2.5.1.-, 2.5.1.39), encoded by MetaCyc_PFF0370W_MONOMER.

Genes: MAL7P1_130, MetaCyc_MAL7P1_130_MONOMER, PFF0370w, MetaCyc_PFF0370W_MONOMER, PFB0220w, PFB0200c, MetaCyc_PFB0200C_MONOMER